EMBL GEMs Agrococcus baldri IAM 15147: Alternate Carbon Metabolism
Organism: Agrococcus baldri IAM 15147
79 reactions and 65 genes.
The model file names no subsystems; reactions are grouped by the subsystem or pathway that their identifiers have in BiGG, VMH, KEGG or MetaCyc, so a group may be only a fragment of its pathway.

1. 2hh24dd hydratase
   H2O + 2-Hydroxyhepta-2-4-dienedioate → 2,4-Dihydroxyhept-2-enedioate  (cytosol)
   Genes: WP_092919036.1

2. 2,4-dihydroxyhept-2-ene-1,7-dioic acid aldolase, EC 4.1.2.52
   2,4-Dihydroxyhept-2-enedioate → Pyruvate + Succinic semialdehyde  (cytosol)
   Genes: WP_092919037.1

3. Methylisocitrate lyase, EC 4.1.3.30
   Methylisocitrate ⇌ Pyruvate + Succinate  (cytosol)
   Genes: WP_092915310.1 or WP_092919439.1

4. 5-dehydro-D-gluconate reductase, EC 1.1.1.69
   5-Dehydro-D-gluconate + H+ + Nicotinamide adenine dinucleotide phosphate - reduced ⇌ D-Gluconate + Nicotinamide adenine dinucleotide phosphate  (cytosol)
   Genes: WP_092919024.1

5. Gluconokinase, EC 2.7.1.12
   ATP + D-Gluconate → 6-Phospho-D-gluconate + ADP + H+  (cytosol)
   Genes: WP_092919025.1

6. Adenosine hydrolase, EC 3.2.2.8
   Adenosine + H2O → Adenine + D-Ribose  (cytosol)
   Genes: WP_092917832.1

7. Ribokinase, EC 2.7.1.15
   ATP + D-Ribose → ADP + H+ + Alpha-D-Ribose 5-phosphate  (cytosol)
   Genes: WP_092917368.1 or WP_092918153.1

8. Ribose 5-phosphate phosphatase
   H2O + Alpha-D-Ribose 5-phosphate → Phosphate + D-Ribose  (cytosol)
   Genes: WP_092916569.1 or WP_092917756.1

9. N-acetylglucosamine-6-phosphate deacetylase, EC 3.5.1.25
   N-Acetyl-D-glucosamine 6-phosphate + H2O → Acetate + D-Glucosamine 6-phosphate  (cytosol)
   Genes: WP_092915657.1

10. Glucosamine-6-phosphate deaminase, EC 3.5.99.6
   D-Glucosamine 6-phosphate + H2O → D-Fructose 6-phosphate + Ammonium  (cytosol)
   Genes: WP_092916213.1

11. D-fructose 6-phosphate phosphatase
   D-Fructose 6-phosphate + H2O → D-Fructose + Phosphate  (cytosol)
   Genes: WP_092916569.1 or WP_092917756.1

12. Hexokinase (D-fructose:ATP), EC 2.7.1.4
   ATP + D-Fructose → ADP + D-Fructose 6-phosphate + H+  (cytosol)
   Genes: WP_092916537.1 or WP_092918153.1

13. Mannitol-1-phosphate 5-dehydrogenase, EC 1.1.1.17
   D-Mannitol 1-phosphate + Nicotinamide adenine dinucleotide ⇌ D-Fructose 6-phosphate + H+ + Nicotinamide adenine dinucleotide - reduced  (cytosol)
   Genes: WP_092915812.1

14. Mannose-6-phosphate isomerase, EC 5.3.1.8
   D-Mannose 6-phosphate ⇌ D-Fructose 6-phosphate  (cytosol)
   Genes: WP_092915370.1 or WP_092918031.1

15. Aldehyde dehydrogenase (phenylacetaldehyde, NAD), EC 1.2.1.5
   H2O + Nicotinamide adenine dinucleotide + Phenylacetaldehyde ⇌ 2 H+ + Nicotinamide adenine dinucleotide - reduced + Phenylacetic acid  (cytosol)
   Genes: WP_092918295.1

16. Phenylacetate-CoA ligase, EC 6.2.1.30
   ATP + Coenzyme A + Phenylacetic acid → AMP + Phenylacetyl-CoA + Diphosphate  (cytosol)
   Genes: WP_092916988.1

17. Ring 1,2-phenylacetyl-CoA epoxidase (NADPH)
   H+ + Nicotinamide adenine dinucleotide phosphate - reduced + O2 + Phenylacetyl-CoA → H2O + Nicotinamide adenine dinucleotide phosphate + Ring 1,2-epoxyphenylacetyl-CoA  (cytosol)
   Genes: WP_092916990.1 and WP_092917762.1 and WP_092917764.1 and WP_092917766.1 and WP_092917768.1

18. Ring 1,2-epoxyphenylacetyl-CoA isomerase (oxepin-CoA forming)
   Ring 1,2-epoxyphenylacetyl-CoA ⇌ 2-oxepin-2(3H)-ylideneacetyl-CoA  (cytosol)

19. Oxepin-CoA hydrolase/ 3-oxo-5,6-dehydrosuberyl-CoA semialdehyde dehydrogenase (NADP+)
   2-oxepin-2(3H)-ylideneacetyl-CoA + 2 H2O + Nicotinamide adenine dinucleotide phosphate → 3-oxo-5,6-dehydrosuberyl-CoA + 2 H+ + Nicotinamide adenine dinucleotide phosphate - reduced  (cytosol)
   Genes: WP_092917758.1

20. 3-oxo-5,6-dehydrosuberyl-CoA thiolase, EC 2.3.1.223
   3-oxo-5,6-dehydrosuberyl-CoA + Coenzyme A → 2,3-dehydroadipyl-CoA + Acetyl-CoA  (cytosol)

21. 2,3-dehydroadipyl-CoA hydratase, EC 4.2.1.17
   2,3-dehydroadipyl-CoA + H2O ⇌ (3S)-3-Hydroxyadipyl-CoA  (cytosol)
   Genes: WP_092916978.1 or WP_092919667.1

22. 3-hydroxyadipyl-CoA dehydrogenase (NAD+), EC 1.1.1.35
   (3S)-3-Hydroxyadipyl-CoA + Nicotinamide adenine dinucleotide ⇌ H+ + Nicotinamide adenine dinucleotide - reduced + 3-Oxoadipyl-CoA  (cytosol)

23. Aldehyde dehydrogenase (propanal, NADP)
   H2O + Nicotinamide adenine dinucleotide phosphate + Propanal → 2 H+ + Nicotinamide adenine dinucleotide phosphate - reduced + Propionate (n-C3:0)  (cytosol)
   Genes: WP_092917416.1

24. Propionate kinase, EC 2.7.2.15
   ADP + Propanoyl phosphate ⇌ ATP + Propionate (n-C3:0)  (cytosol)
   Genes: WP_092916297.1

25. Aldehyde dehydrogenase (butanal, NAD)
   Butanal + H2O + Nicotinamide adenine dinucleotide → Butyrate (n-C4:0) + 2 H+ + Nicotinamide adenine dinucleotide - reduced  (cytosol)
   Genes: WP_092914906.1

26. Butyraldehyde:ferredoxin oxidoreductase
   Butanal + H2O + Ferredoxin (oxidized form 4:2) ⇌ Butyrate (n-C4:0) + 3 H+ + Ferredoxin (reduced form 4:2)  (cytosol)

27. Pyruvate synthase
   2-Oxobutanoate + Coenzyme A + Ferredoxin (oxidized form 4:2) ⇌ CO2 + H+ + Propanoyl-CoA + Ferredoxin (reduced form 4:2)  (cytosol)

28. 3-methyl-2-oxobutanoate dehydrogenase (ferredoxin)
   3-Methyl-2-oxobutanoate + Coenzyme A + Ferredoxin (oxidized form 4:2) ⇌ CO2 + H+ + Isobutyryl-CoA + Ferredoxin (reduced form 4:2)  (cytosol)

29. 2-methylcitrate synthase, EC 2.3.3.5
   H2O + Oxaloacetate + Propanoyl-CoA → 2-Methylcitrate + Coenzyme A + H+  (cytosol)

30. 2-methylcitrate dehydratase, EC 4.2.1.79
   2-Methylcitrate → Cis-2-Methylaconitate + H2O  (cytosol)
   Genes: WP_092915312.1

31. 2-methylisocitrate dehydratase, EC 4.2.1.99
   Cis-2-Methylaconitate + H2O ⇌ Methylisocitrate  (cytosol)

32. Phosphate acetyltransferase, EC 2.3.1.8
   Phosphate + Propanoyl-CoA → Coenzyme A + Propanoyl phosphate  (cytosol)

33. Arginine deiminase, EC 3.5.3.6
   L-Arginine + H2O → L-Citrulline + Ammonium  (cytosol)
   Genes: WP_092917836.1

34. L-ascorbate 6-phosphate lactonase, EC 3.1.1.-
   L-ascorbate-6-phosphate + H2O → 3-keto-L-gulonate-6-phosphate + H+  (cytosol)

35. 3-keto-L-gulonate 6-phosphate decarboxylase, EC 4.1.1.85
   3-keto-L-gulonate-6-phosphate + H+ → CO2 + L-Xylulose 5-phosphate  (cytosol)
   Genes: WP_092917446.1

36. L-xylulose 5-phosphate 3-epimerase, EC 5.1.3.22
   L-Xylulose 5-phosphate → L-Ribulose 5-phosphate  (cytosol)
   Genes: WP_092917436.1

37. L-ribulose-phosphate 4-epimerase, EC 5.1.3.4
   L-Ribulose 5-phosphate ⇌ D-Xylulose 5-phosphate  (cytosol)
   Genes: WP_092917438.1

38. Cytidine hydrolase, EC 3.2.2.8
   Cytidine + H2O → Cytosine + D-Ribose  (cytosol)
   Genes: WP_092917832.1

39. 2-dehydro-3-deoxygluconokinase, EC 2.7.1.45
   2-Dehydro-3-deoxy-D-gluconate + ATP → 2-Dehydro-3-deoxy-D-gluconate 6-phosphate + ADP + H+  (cytosol)
   Genes: WP_092917444.1

40. Formyl-CoA Transferase, EC 2.8.3.16
   Formyl-CoA + Oxalate ⇌ Formate + Oxalyl-CoA  (cytosol)
   Genes: WP_092915392.1

41. Fructose-1-phosphate kinase, EC 2.7.1.56
   ATP + D-Fructose 1-phosphate → ADP + D-Fructose 1,6-bisphosphate + H+  (cytosol)
   Genes: WP_092919749.1

42. A-galactosidase (melibiose), EC 3.2.1.22
   H2O + Melibiose → D-Galactose + D-Glucose  (cytosol)
   Genes: WP_092916430.1

43. Galactokinase, EC 2.7.1.6
   ATP + D-Galactose ⇌ ADP + Alpha-D-Galactose 1-phosphate + H+  (cytosol)
   Genes: WP_092916323.1

44. UDPglucose--hexose-1-phosphate uridylyltransferase, EC 2.7.7.12
   Alpha-D-Galactose 1-phosphate + UDPglucose ⇌ D-Glucose 1-phosphate + UDPgalactose  (cytosol)

45. Phosphoglucomutase, EC 5.4.2.5
   D-Glucose 1-phosphate ⇌ D-Glucose 6-phosphate  (cytosol)
   Genes: WP_092916577.1

46. Alpha,alpha-trehalose-phosphate synthase (UDP-forming), EC 2.4.1.15
   D-Glucose 6-phosphate + UDPglucose → H+ + Alpha,alpha'-Trehalose 6-phosphate + UDP  (cytosol)

47. Trehalose-6-phosphate hydrolase, EC 3.2.1.93
   H2O + Alpha,alpha'-Trehalose 6-phosphate → D-Glucose 6-phosphate + D-Glucose  (cytosol)
   Genes: WP_092918736.1

48. UDPglucose 4-epimerase, EC 5.1.3.2
   UDPglucose ⇌ UDPgalactose  (cytosol)
   Genes: WP_092915441.1 or WP_092916179.1 or WP_092916321.1 or WP_092918054.1

49. L-idonate 5-dehydrogenase, EC 1.1.1.366
   5-Dehydro-D-gluconate + H+ + Nicotinamide adenine dinucleotide - reduced ⇌ L-Idonate + Nicotinamide adenine dinucleotide  (cytosol)
   Genes: WP_092918084.1

50. L-indonate 5-dehydrogenase (NADP), EC 1.1.1.264
   5-Dehydro-D-gluconate + H+ + Nicotinamide adenine dinucleotide phosphate - reduced → L-Idonate + Nicotinamide adenine dinucleotide phosphate  (cytosol)
   Genes: WP_092918084.1

51. Ketoinositol reductase
   Myo-Inositol + Nicotinamide adenine dinucleotide phosphate ⇌ H+ + Nicotinamide adenine dinucleotide phosphate - reduced + 2-Inosose  (cytosol)
   Genes: WP_092916337.1

52. B-galactosidase, EC 3.2.1.23
   H2O + Lactose → D-Galactose + D-Glucose  (periplasm)

53. Lactaldehyde dehydrogenase, EC 1.2.1.22
   H2O + L-Lactaldehyde + Nicotinamide adenine dinucleotide → 2 H+ + L-Lactate + Nicotinamide adenine dinucleotide - reduced  (cytosol)
   Genes: WP_092914906.1 or WP_092916769.1 or WP_092917416.1

54. Lacaldehyde reductase (S-propane-1,2-diol forming), EC 1.1.1.77
   H+ + L-Lactaldehyde + Nicotinamide adenine dinucleotide - reduced ⇌ (S)-Propane-1,2-diol + Nicotinamide adenine dinucleotide  (cytosol)
   Genes: WP_092919076.1

55. Maltodextrin glucosidase (maltoheptaose), EC 3.2.1.20
   H2O + Maltoheptaose → D-Glucose + Maltohexaose  (cytosol)
   Genes: WP_092916430.1 or WP_092919311.1

56. Maltodextrin glucosidase (maltohexaose), EC 3.2.1.20
   H2O + Maltohexaose → D-Glucose + Maltopentaose  (cytosol)
   Genes: WP_092916430.1 or WP_092919311.1

57. Maltodextrin glucosidase (maltopentaose), EC 3.2.1.74
   H2O + Maltopentaose → D-Glucose + Maltotetraose  (cytosol)
   Genes: WP_092916430.1 or WP_092919311.1

58. Maltodextrin glucosidase (maltotetraose)
   H2O + Maltotetraose → D-Glucose + Maltotriose  (cytosol)
   Genes: WP_092916430.1 or WP_092919311.1

59. Maltodextrin glucosidase (maltotriose), EC 3.2.1.20
   H2O + Maltotriose → D-Glucose + Maltose  (cytosol)
   Genes: WP_092916430.1 or WP_092919311.1

60. Maltose trehalose isomerase, EC 5.4.99.16
   Trehalose ⇌ Maltose  (cytosol)
   Genes: WP_092917117.1 or WP_092917300.1

61. 2-oxopent-4-enoate hydratase, EC 4.2.1.80
   H2O + 2-Oxopent-4-enoate → 4-Hydroxy-2-oxopentanoate  (cytosol)
   Genes: WP_092919036.1

62. 4-hydroxy-2-oxopentanoate aldolase, EC 4.1.3.39
   4-Hydroxy-2-oxopentanoate → Acetaldehyde + Pyruvate  (cytosol)

63. Aldehyde dehydrogenase (acetaldehyde, NAD), EC 1.2.1.5
   Acetaldehyde + H2O + Nicotinamide adenine dinucleotide → Acetate + 2 H+ + Nicotinamide adenine dinucleotide - reduced  (cytosol)
   Genes: WP_092914906.1 or WP_092915374.1 or WP_092916769.1 or WP_092917416.1 or WP_092918295.1 or WP_092919076.1

64. Aldehyde dehydrogenase (acetaldehyde, NADP), EC 1.2.1.5
   Acetaldehyde + H2O + Nicotinamide adenine dinucleotide phosphate → Acetate + 2 H+ + Nicotinamide adenine dinucleotide phosphate - reduced  (cytosol)
   Genes: WP_092916769.1 or WP_092917416.1

65. Phosphoglycolate phosphatase, EC 3.1.3.18
   2-Phosphoglycolate + H2O → Glycolate + Phosphate  (cytosol)
   Genes: WP_092915352.1 or WP_092915792.1

66. Glycolate oxidase
   Glycolate + Ubiquinone-8 → Glyoxylate + Ubiquinol-8  (cytosol)
   Genes: WP_092917712.1

67. Glycolate oxidase
   Glycolate + Menaquinone 8 → Glyoxylate + Menaquinol 8  (cytosol)
   Genes: WP_092917712.1

68. Glycolate oxidase
   2-Demethylmenaquinone 8 + Glycolate → 2-Demethylmenaquinol 8 + Glyoxylate  (cytosol)
   Genes: WP_092917712.1

69. Phosphomannomutase, EC 5.4.2.8
   D-Mannose 1-phosphate ⇌ D-Mannose 6-phosphate  (cytosol)
   Genes: WP_092915784.1 or WP_092917947.1 or WP_092918045.1

70. Mannose 6-phosphate phosphatase
   H2O + D-Mannose 6-phosphate → D-Mannose + Phosphate  (cytosol)
   Genes: WP_092914783.1 or WP_092916569.1 or WP_092917756.1

71. Hexokinase (D-mannose:ATP), EC 2.7.1.7
   ATP + D-Mannose → ADP + H+ + D-Mannose 6-phosphate  (cytosol)

72. Phosphopentomutase 2 (deoxyribose), EC 5.4.2.7
   2-Deoxy-D-ribose 1-phosphate ⇌ 2-Deoxy-D-ribose 5-phosphate  (cytosol)

73. Deoxyribose-phosphate aldolase, EC 4.1.2.4
   2-Deoxy-D-ribose 5-phosphate → Acetaldehyde + Glyceraldehyde 3-phosphate  (cytosol)
   Genes: WP_092914908.1

74. Tartronate semialdehyde reductase, EC 1.1.1.60
   2-Hydroxy-3-oxopropanoate + H+ + Nicotinamide adenine dinucleotide - reduced ⇌ (R)-Glycerate + Nicotinamide adenine dinucleotide  (cytosol)
   Genes: WP_092918076.1

75. Uridine hydrolase, EC 3.2.2.3
   H2O + Uridine → D-Ribose + Uracil  (cytosol)
   Genes: WP_092917832.1

76. Alkaline phosphatase, EC 3.1.3.2
   Dihydroxyacetone phosphate + H2O → Dihydroxyacetone + Phosphate  (cytosol)

77. Glycerol-3-phosphate dehydrogenase (NADP), EC 1.1.1.94
   Glycerol 3-phosphate + Nicotinamide adenine dinucleotide phosphate ⇌ Dihydroxyacetone phosphate + H+ + Nicotinamide adenine dinucleotide phosphate - reduced  (cytosol)
   Genes: WP_092918331.1

78. Glycerol-3-phosphatase, EC 3.1.3.21
   Glycerol 3-phosphate + H2O → Glycerol + Phosphate  (cytosol)
   Genes: WP_092916569.1 or WP_092917756.1

79. Glycerol kinase, EC 2.7.1.30
   ATP + Glycerol → ADP + Glycerol 3-phosphate + H+  (cytosol)
   Genes: WP_092919267.1